A KEGG organism pathway
Organism: Exiguobacterium profundum (Prokaryotes > Bacteria > Bacilli > Exiguobacterium)
The steps and any description are KEGG's general ones. This genome's genes are matched to them by orthology.

## Reaction sequence 1
(1) Pyruvate + Thiamin diphosphate => 2-(alpha-Hydroxyethyl)thiamine diphosphate. Pyruvate + Thiamin diphosphate <=> 2-(alpha-Hydroxyethyl)thiamine diphosphate + CO2 (R00014, EC 1.2.4.1). Catalysed by pyruvate dehydrogenase E1 component subunit alpha: pdhA (OE059_09710); pyruvate dehydrogenase E1 component subunit beta: OE059_09705.
(2) 2-(alpha-Hydroxyethyl)thiamine diphosphate + Enzyme N6-(lipoyl)lysine <=> [Dihydrolipoyllysine-residue acetyltransferase] S-acetyldihydrolipoyllysine + Thiamin diphosphate (R03270, EC 1.2.4.1). Catalysed by pyruvate dehydrogenase E1 component subunit alpha: pdhA; pyruvate dehydrogenase E1 component subunit beta: OE059_09705.
(3) [Dihydrolipoyllysine-residue acetyltransferase] S-acetyldihydrolipoyllysine => Acetyl-CoA + Enzyme N6-(dihydrolipoyl)lysine. Acetyl-CoA + Enzyme N6-(dihydrolipoyl)lysine <=> CoA + [Dihydrolipoyllysine-residue acetyltransferase] S-acetyldihydrolipoyllysine (R02569, EC 2.3.1.12). Catalysed by pyruvate dehydrogenase E2 component (dihydrolipoyllysine-residue acetyltransferase): OE059_09700.
* Alternative to steps 1-3: Pyruvate => Acetyl-CoA. Pyruvate + CoA + NAD+ <=> Acetyl-CoA + CO2 + NADH + H+ (R00209, EC 1.2.1.104). Catalysed by pyruvate dehydrogenase E1 component subunit alpha: pdhA; pyruvate dehydrogenase E1 component subunit beta: OE059_09705; dihydrolipoyl dehydrogenase: lpdA (OE059_06330), lpdA (OE059_09695); pyruvate dehydrogenase E2 component (dihydrolipoyllysine-residue acetyltransferase): OE059_09700.
(4) Enzyme N6-(dihydrolipoyl)lysine <=> Enzyme N6-(lipoyl)lysine. Enzyme N6-(dihydrolipoyl)lysine + NAD+ <=> Enzyme N6-(lipoyl)lysine + NADH + H+ (R07618, EC 1.8.1.4). Catalysed by dihydrolipoyl dehydrogenase: lpdA.

## Reaction sequence 2
(1) Glycine + Lipoylprotein <=> [Protein]-S8-aminomethyldihydrolipoyllysine + CO2 (R03425, EC 1.4.4.2). Catalysed by glycine cleavage system P protein (glycine dehydrogenase) subunit 1: gcvPA (OE059_06195); glycine cleavage system P protein (glycine dehydrogenase) subunit 2: gcvPB (OE059_06200).
(2) [Protein]-S8-aminomethyldihydrolipoyllysine + Tetrahydrofolate <=> Dihydrolipoylprotein + 5,10-Methylenetetrahydrofolate + Ammonia (R04125, EC 2.1.2.10). Catalysed by glycine cleavage system T protein (aminomethyltransferase): gcvT (OE059_06190).
(3) Dihydrolipoylprotein <=> Lipoylprotein. Dihydrolipoylprotein + NAD+ <=> Lipoylprotein + NADH + H+ (R03815, EC 1.8.1.4). Catalysed by dihydrolipoyl dehydrogenase: lpdA.
(4) From the substrate of step 2: Glycine + Tetrahydrofolate => Ammonia + 5,10-Methylenetetrahydrofolate. Glycine + Tetrahydrofolate + NAD+ <=> 5,10-Methylenetetrahydrofolate + Ammonia + CO2 + NADH + H+ (R01221, EC 1.4.1.27). Catalysed by glycine cleavage system P protein (glycine dehydrogenase) subunit 1: gcvPA; glycine cleavage system P protein (glycine dehydrogenase) subunit 2: gcvPB; dihydrolipoyl dehydrogenase: lpdA; glycine cleavage system T protein (aminomethyltransferase): gcvT; glycine cleavage system H protein: gcvH (OE059_04560).

## Reaction sequence 3
(1) Octanoyl-[acp] => [Glycine cleavage system H]-N6-octanoyl-L-lysine. Octanoyl-[acp] + Glycine cleavage system H <=> [Glycine cleavage system H]-N6-octanoyl-L-lysine + Acyl-carrier protein (R12428, EC 2.3.1.181). Catalysed by lipoyl(octanoyl) transferase: OE059_01815.
(2) [Glycine cleavage system H]-N6-octanoyl-L-lysine => Dihydrolipoylprotein. [Glycine cleavage system H]-N6-octanoyl-L-lysine + [Fe-S] cluster scaffold protein carrying a [4Fe-4S]2+ cluster + 2 S-Adenosyl-L-methionine + 2 Reduced [2Fe-2S] ferredoxin + 8 H+ <=> Dihydrolipoylprotein + [Fe-S] cluster scaffold protein + 2 Hydrogen sulfide + 4 Fe2+ + 2 L-Methionine + 2 5'-Deoxyadenosine + 2 Oxidized [2Fe-2S] ferredoxin (R12424, EC 2.8.1.8). Catalysed by lipoyl synthase: lipA (OE059_01820).
(3) Dihydrolipoylprotein => Enzyme N6-(dihydrolipoyl)lysine. Dihydrolipoylprotein + Lipoyl-carrier protein E2 <=> Glycine cleavage system H + Enzyme N6-(dihydrolipoyl)lysine (R12432, EC 2.3.1.204). Catalysed by lipoyl-[GcvH]:protein N-lipoyltransferase: OE059_01835.

## Further reactions
* [Lipoyl-carrier protein E2]-N6-octanoyl-L-lysine => Enzyme N6-(dihydrolipoyl)lysine. [Lipoyl-carrier protein E2]-N6-octanoyl-L-lysine + [Fe-S] cluster scaffold protein carrying a [4Fe-4S]2+ cluster + 2 S-Adenosyl-L-methionine + 2 Reduced [2Fe-2S] ferredoxin + 8 H+ <=> Enzyme N6-(dihydrolipoyl)lysine + [Fe-S] cluster scaffold protein + 2 Hydrogen sulfide + 4 Fe2+ + 2 L-Methionine + 2 5'-Deoxyadenosine + 2 Oxidized [2Fe-2S] ferredoxin (R12423, EC 2.8.1.8). Catalysed by lipoyl synthase: lipA.
* Links Enzyme N6-(dihydrolipoyl)lysine + 2-Methylpropanoyl-CoA and [Dihydrolipoyllysine-residue (2-methylpropanoyl)transferase] S-(2-methylpropanoyl)dihydrolipoyllysine. 2-Methylpropanoyl-CoA + Enzyme N6-(dihydrolipoyl)lysine <=> CoA + [Dihydrolipoyllysine-residue (2-methylpropanoyl)transferase] S-(2-methylpropanoyl)dihydrolipoyllysine (R02662, EC 2.3.1.168). Catalysed by 2-oxoisovalerate dehydrogenase E2 component (dihydrolipoyl transacylase): OE059_06345.
* Links Enzyme N6-(dihydrolipoyl)lysine + (S)-2-Methylbutanoyl-CoA and [Dihydrolipoyllysine-residue (2-methylpropanoyl)transferase] S-(2-methylbutanoyl)dihydrolipoyllysine. (S)-2-Methylbutanoyl-CoA + Enzyme N6-(dihydrolipoyl)lysine <=> CoA + [Dihydrolipoyllysine-residue (2-methylpropanoyl)transferase] S-(2-methylbutanoyl)dihydrolipoyllysine (R03174, EC 2.3.1.168). Catalysed by 2-oxoisovalerate dehydrogenase E2 component (dihydrolipoyl transacylase): OE059_06345.
* Links Enzyme N6-(dihydrolipoyl)lysine + 3-Methylbutanoyl-CoA and [Dihydrolipoyllysine-residue (2-methylpropanoyl)transferase] S-(3-methylbutanoyl)dihydrolipoyllysine. 3-Methylbutanoyl-CoA + Enzyme N6-(dihydrolipoyl)lysine <=> CoA + [Dihydrolipoyllysine-residue (2-methylpropanoyl)transferase] S-(3-methylbutanoyl)dihydrolipoyllysine (R04097, EC 2.3.1.168). Catalysed by 2-oxoisovalerate dehydrogenase E2 component (dihydrolipoyl transacylase): OE059_06345.
* 2-Oxoglutarate + Thiamin diphosphate => 3-Carboxy-1-hydroxypropyl-ThPP. 2-Oxoglutarate + Thiamin diphosphate <=> 3-Carboxy-1-hydroxypropyl-ThPP + CO2 (R00621, EC 1.2.4.2). Catalysed by 2-oxoglutarate dehydrogenase E1 component: OE059_10885.
* 3-Carboxy-1-hydroxypropyl-ThPP + Enzyme N6-(lipoyl)lysine <=> [Dihydrolipoyllysine-residue succinyltransferase] S-succinyldihydrolipoyllysine + Thiamin diphosphate (R03316, EC 1.2.4.2). Catalysed by 2-oxoglutarate dehydrogenase E1 component: OE059_10885.
* Links Thiamin diphosphate + 3-Methyl-2-oxobutanoic acid and 2-Methyl-1-hydroxypropyl-ThPP. 3-Methyl-2-oxobutanoic acid + Thiamin diphosphate <=> 2-Methyl-1-hydroxypropyl-ThPP + CO2 (R07599, EC 1.2.4.4). Catalysed by 2-oxoisovalerate dehydrogenase E1 component subunit alpha: OE059_06335; 2-oxoisovalerate dehydrogenase E1 component subunit beta: OE059_06340.
* Links 2-Methyl-1-hydroxypropyl-ThPP + Enzyme N6-(lipoyl)lysine and Thiamin diphosphate + [Dihydrolipoyllysine-residue (2-methylpropanoyl)transferase] S-(2-methylpropanoyl)dihydrolipoyllysine. 2-Methyl-1-hydroxypropyl-ThPP + Enzyme N6-(lipoyl)lysine <=> [Dihydrolipoyllysine-residue (2-methylpropanoyl)transferase] S-(2-methylpropanoyl)dihydrolipoyllysine + Thiamin diphosphate (R07600, EC 1.2.4.4). Catalysed by 2-oxoisovalerate dehydrogenase E1 component subunit alpha: OE059_06335; 2-oxoisovalerate dehydrogenase E1 component subunit beta: OE059_06340.
* Links Thiamin diphosphate + 4-Methyl-2-oxopentanoate and 3-Methyl-1-hydroxybutyl-ThPP. 4-Methyl-2-oxopentanoate + Thiamin diphosphate <=> 3-Methyl-1-hydroxybutyl-ThPP + CO2 (R07601, EC 1.2.4.4). Catalysed by 2-oxoisovalerate dehydrogenase E1 component subunit alpha: OE059_06335; 2-oxoisovalerate dehydrogenase E1 component subunit beta: OE059_06340.
* Links 3-Methyl-1-hydroxybutyl-ThPP + Enzyme N6-(lipoyl)lysine and Thiamin diphosphate + [Dihydrolipoyllysine-residue (2-methylpropanoyl)transferase] S-(3-methylbutanoyl)dihydrolipoyllysine. 3-Methyl-1-hydroxybutyl-ThPP + Enzyme N6-(lipoyl)lysine <=> [Dihydrolipoyllysine-residue (2-methylpropanoyl)transferase] S-(3-methylbutanoyl)dihydrolipoyllysine + Thiamin diphosphate (R07602, EC 1.2.4.4). Catalysed by 2-oxoisovalerate dehydrogenase E1 component subunit alpha: OE059_06335; 2-oxoisovalerate dehydrogenase E1 component subunit beta: OE059_06340.
* Links Thiamin diphosphate + (S)-3-Methyl-2-oxopentanoic acid and 2-Methyl-1-hydroxybutyl-ThPP. (S)-3-Methyl-2-oxopentanoic acid + Thiamin diphosphate <=> 2-Methyl-1-hydroxybutyl-ThPP + CO2 (R07603, EC 1.2.4.4). Catalysed by 2-oxoisovalerate dehydrogenase E1 component subunit alpha: OE059_06335; 2-oxoisovalerate dehydrogenase E1 component subunit beta: OE059_06340.
* Links 2-Methyl-1-hydroxybutyl-ThPP + Enzyme N6-(lipoyl)lysine and Thiamin diphosphate + [Dihydrolipoyllysine-residue (2-methylpropanoyl)transferase] S-(2-methylbutanoyl)dihydrolipoyllysine. 2-Methyl-1-hydroxybutyl-ThPP + Enzyme N6-(lipoyl)lysine <=> [Dihydrolipoyllysine-residue (2-methylpropanoyl)transferase] S-(2-methylbutanoyl)dihydrolipoyllysine + Thiamin diphosphate (R07604, EC 1.2.4.4). Catalysed by 2-oxoisovalerate dehydrogenase E1 component subunit alpha: OE059_06335; 2-oxoisovalerate dehydrogenase E1 component subunit beta: OE059_06340.
* [Dihydrolipoyllysine-residue succinyltransferase] S-glutaryldihydrolipoyllysine => Enzyme N6-(dihydrolipoyl)lysine + Glutaryl-CoA. Glutaryl-CoA + Enzyme N6-(dihydrolipoyl)lysine <=> CoA + [Dihydrolipoyllysine-residue succinyltransferase] S-glutaryldihydrolipoyllysine (R02571, EC 2.3.1.61). Catalysed by 2-oxoglutarate dehydrogenase E2 component (dihydrolipoamide succinyltransferase): odhB (OE059_10880).
* [Dihydrolipoyllysine-residue succinyltransferase] S-succinyldihydrolipoyllysine => Succinyl-CoA + Enzyme N6-(dihydrolipoyl)lysine. Succinyl-CoA + Enzyme N6-(dihydrolipoyl)lysine <=> CoA + [Dihydrolipoyllysine-residue succinyltransferase] S-succinyldihydrolipoyllysine (R02570, EC 2.3.1.61). Catalysed by 2-oxoglutarate dehydrogenase E2 component (dihydrolipoamide succinyltransferase): odhB.
* (R)-Lipoate => Lipoyl-AMP. ATP + (R)-Lipoate <=> Diphosphate + Lipoyl-AMP (R07770, EC 6.3.1.20). Catalysed by lipoate---protein ligase: OE059_11245.
* Octanoic acid => [Lipoyl-carrier protein E2]-N6-octanoyl-L-lysine. ATP + Octanoic acid + Lipoyl-carrier protein E2 <=> [Lipoyl-carrier protein E2]-N6-octanoyl-L-lysine + AMP + Diphosphate (R12429, EC 6.3.1.20). Catalysed by lipoate---protein ligase: OE059_11245.
* (R)-Lipoate => Lipoylprotein. ATP + (R)-Lipoate + Glycine cleavage system H <=> Lipoylprotein + AMP + Diphosphate (R12433, EC 6.3.1.20). Catalysed by lipoate---protein ligase: OE059_11245.
* Dihydrolipoate => Dihydrolipoyl-AMP. ATP + Dihydrolipoate <=> Dihydrolipoyl-AMP + Diphosphate (R12434). Catalysed by lipoate---protein ligase: OE059_11245.
* (R)-Lipoate => Enzyme N6-(lipoyl)lysine. ATP + (R)-Lipoate + Lipoyl-carrier protein E2 <=> Enzyme N6-(lipoyl)lysine + AMP + Diphosphate (R12449, EC 6.3.1.20). Catalysed by lipoate---protein ligase: OE059_11245.

Name of this pathway: Lipoic acid metabolism - Exiguobacterium profundum
KEGG pathway epf00785
Class: Metabolism > Metabolism of cofactors and vitamins

## Modules complete in this genome
* Glycine cleavage system (M00621)
* Pyruvate oxidation, pyruvate => acetyl-CoA (M00307)
* Lipoic acid biosynthesis, animals and bacteria, octanoyl-ACP => dihydrolipoyl-H => dihydrolipoyl-E2 (M00883)
